A KEGG organism pathway
Organism: Croceibacter atlanticus (Prokaryotes > Bacteria > Bacteroidota > Croceibacter)
Derived from the reference map by orthology, which does not show that the pathway is active here.

[Interactions and regulation (reference wiring, genes placed by orthology)]
* Lipopolysaccharide is linked to the complex of CA2559_07245 [wzt] + CA2559_07235 [wzm] (relation type not given).
* Lipoprotein is linked to the complex of CA2559_08621 [lolD] + CA2559_00135 [lolC_E_F]/CA2559_03295 [lolC_E_F] (relation type not given).
* Lipopolysaccharide is linked to the complex of CA2559_03390 [lptB]/CA2559_12363 [lptB] + CA2559_00860 [lptG] + CA2559_06260 [lptF] (relation type not given).
* Phospholipid is linked to the complex of CA2559_07670 [mlaF] + CA2559_07665 [mlaE] + CA2559_11078 [mlaD] (relation type not given).
* Zinc cation/Manganese/Fe2+ is linked to the complex of CA2559_02040 [troB] + CA2559_02050 [troD] + CA2559_02045 [troC] + CA2559_02035 [troA] (relation type not given).

[Genes]
* CA2559_11078: hypothetical protein [K02067]
* CA2559_07665: hypothetical protein [K02066]
* CA2559_07670: ABC transporter, ATP-binding protein [K02065]
* CA2559_02035: zinc ABC transporter, periplasmic zinc-binding protein [K11707]
* CA2559_02045: zinc ABC transporter, permease protein [K11708]
* CA2559_02050: zinc ABC transporter, permease protein [K11709]
* CA2559_02040: zinc ABC transporter, ATP-binding protein [K11710; EC 7.2.2.5]
* CA2559_07235: ABC transporter, permease protein [K09690]
* CA2559_07245: ABC transporter, ATP-binding protein [K09691; EC 7.5.2.14]
* CA2559_00135: ABC transporter, permease protein [K09808]
* CA2559_03295: putative lipoprotein releasing system transmembrane protein [K09808]
* CA2559_08621: lipoprotein releasing system ATP-binding protein [K09810; EC 7.6.2.-]
* CA2559_06260: hypothetical protein [K07091]
* CA2559_00860: hypothetical protein [K11720]
* CA2559_03390: ABC transporter ATP-binding protein [K06861; EC 7.5.2.5]
* CA2559_12363: ABC transporter, ATP-binding protein [K06861; EC 7.5.2.5]
* CA2559_04535: putative cell division protein [K09811]
* CA2559_00170: putative ATP-binding protein involved in cell division [K09812]
* CA2559_11248: ABC transporter, ATP-binding protein [K11085; EC 7.5.2.6]
* CA2559_12933: ATPase [K18889]
* CA2559_13518: ATPase [K18890]

This pathway is ABC transporters - Croceibacter atlanticus.
KEGG pathway cat02010
Class: Environmental Information Processing > Membrane transport

The ATP-binding cassette (ABC) transporters form one of the largest known protein families, and are widespread in bacteria, archaea, and eukaryotes. They couple ATP hydrolysis to active transport of a wide variety of substrates such as ions, sugars, lipids, sterols, peptides, proteins, and drugs. The structure of a prokaryotic ABC transporter usually consists of three components; typically two integral membrane proteins each having six transmembrane segments, two peripheral proteins that bind and hydrolyze ATP, and a periplasmic (or lipoprotein) substrate-binding protein. Many of the genes for the three components form operons as in fact observed in many bacterial and archaeal genomes. On the other hand, in a typical eukaryotic ABC transporter, the membrane spanning protein and the ATP-binding protein are fused, forming a multi-domain protein with the membrane-spanning domain (MSD) and the nucleotide-binding domain (NBD).
